Gut microbiome atlas model msp_1319: Citrate cycle (TCA cycle)
Organism: unclassified Christensenellaceae-Catabacteriaceae (metagenomic species pangenome msp_1319)
6 reactions.
The model file names no subsystems; reactions are grouped by the subsystem or pathway that their identifiers have in BiGG, VMH, KEGG or MetaCyc, so a group may be only a fragment of its pathway.

1. Oxalosuccinate:NADP+ oxidoreductase (decarboxylating) (rxn00199), EC 1.1.1.42
   H+ + Oxalosuccinate -> CO2 + 2-Oxoglutarate  (cytosol)

2. Pyruvate:carbon-dioxide ligase (ADP-forming) (rxn00250), EC 6.4.1.1
   ATP + Pyruvate + H2CO3 <-> ADP + Phosphate + Oxaloacetate + H+  (cytosol)

3. citrate hydro-lyase (rxn00974), EC 4.2.1.3, 4.2.1.4
   Citrate <-> H2O + cis-Aconitate  (cytosol)

4. isocitrate hydro-lyase (rxn01388), EC 4.2.1.3
   Isocitrate <-> H2O + cis-Aconitate  (cytosol)

5. Isocitrate:NADP+ oxidoreductase (decarboxylating) (rxn01387), EC 1.1.1.42
   NADPH + H+ + Oxalosuccinate -> NADP + Isocitrate  (cytosol)

6. Succinate:ubiquinone oxidoreductase (rxn06109), EC 1.3.5.1
   Succinate + Q <-> Fumarate + QH2  (cytosol)